Dimethylallyl diphosphate biosynthesis in Piscinibacter aquaticus

Class: Isoprenoid biosynthesis. Proteins placed by automatic annotation (unreviewed entries).

Sub-pathway: dimethylallyl diphosphate from (2E)-4-hydroxy-3-methylbutenyl diphosphate
Step 1 of 1: 4-hydroxy-3-methylbut-2-enyl diphosphate reductase (EC 1.17.7.4). Genes: ispH (FSC37_12585, A0A5C6U399)
  isopentenyl diphosphate + 2 oxidized [2Fe-2S]-[ferredoxin] + H2O = (2E)-4-hydroxy-3-methylbut-2-enyl diphosphate + 2 reduced [2Fe-2S]-[ferredoxin] + 2 H(+) [RHEA:24488]
  dimethylallyl diphosphate + 2 oxidized [2Fe-2S]-[ferredoxin] + H2O = (2E)-4-hydroxy-3-methylbut-2-enyl diphosphate + 2 reduced [2Fe-2S]-[ferredoxin] + 2 H(+) [RHEA:24825]
